# Amino acid metabolism > biosynthesis > shikimate family > shikimate pathway > shikimate kinase

Organism: Sorghum bicolor
Source: MapMan bin assignment (PLAZA 5.0)

Genes assigned to this bin (3):
- LOC110434391 (shikimate kinase 1, chloroplastic-like)
- LOC8068458 (shikimate kinase 3, chloroplastic)
- LOC8068868 (probable inactive shikimate kinase like 1, chloroplastic)

Identifier: 4.1.5.1.4
Parent bin: Amino acid metabolism > biosynthesis > shikimate family > shikimate pathway
